Organism: Zea mays Oh7B
Source: MaizeGDB_E2P2_Oh7B E2P2 pathway table (computationally predicted pathway/genome database)

Steps:
1. ATP + L-methionine + H2O => S-adenosyl-L-methionine + phosphate + diphosphate (EC 2.5.1.6)
   enzyme: methionine adenosyltransferase, encoded by Zm00038ab133600, Zm00038ab264440, Zm00038ab339850, Zm00038ab348370, Zm00038ab362930, Zm00038ab427750
2. S-adenosyl-L-methionine => H+ + S-methyl-5'-thioadenosine + 1-aminocyclopropane-1-carboxylate (EC 4.4.1.14)
   enzyme: 1-aminocyclopropane-1-carboxylate synthase, encoded by Zm00038ab057540, Zm00038ab074750, Zm00038ab123540, Zm00038ab394230, Zm00038ab439150
3. S-methyl-5'-thioadenosine + H2O => 5-(methylsulfanyl)-D-ribose + adenine (EC 3.2.2.9, 3.2.2.16)
   enzyme: adenosylhomocysteine nucleosidase, encoded by Zm00038ab037820, Zm00038ab121670, Zm00038ab177640, Zm00038ab395030
4. ATP + 5-(methylsulfanyl)-D-ribose => H+ + ADP + S-methyl-5-thio-α-D-ribose 1-phosphate (EC 2.7.1.100)
   enzyme: S-methyl-5-thioribose kinase, encoded by Zm00038ab443810
5. S-methyl-5-thio-α-D-ribose 1-phosphate => 5-(methylsulfanyl)-ribulose 1-phosphate (EC 5.3.1.23)
   enzyme: S-methyl-5-thioribose-1-phosphate isomerase, encoded by Zm00038ab171240
6. 5-(methylsulfanyl)-ribulose 1-phosphate => 5-(methylsulfanyl)-2,3-dioxopentyl 1-phosphate + H2O (EC 4.2.1.109)
   enzyme: methylthioribulose 1-phosphate dehydratase, encoded by Zm00038ab129810, Zm00038ab172560
7. 5-(methylsulfanyl)-2,3-dioxopentyl 1-phosphate => H+ + 2-hydroxy-5-(methylsulfanyl)-3-oxopent-1-enyl 1-phosphate (EC 5.3.2.5)
   no enzyme is linked to this step in the database
8. 2-hydroxy-5-(methylsulfanyl)-3-oxopent-1-enyl 1-phosphate + H2O => 1,2-dihydroxy-5-(methylsulfanyl)pent-1-en-3-one + phosphate (EC 3.1.3.87)
   no enzyme is linked to this step in the database
9. 1,2-dihydroxy-5-(methylsulfanyl)pent-1-en-3-one + dioxygen => H+ + 4-(methylsulfanyl)-2-oxobutanoate + formate (EC 1.13.11.54)
   enzyme: acireductone dioxygenase (Fe(2+)-requiring), encoded by Zm00038ab005100, Zm00038ab024870, Zm00038ab049350, Zm00038ab135420, Zm00038ab136210, Zm00038ab137650, Zm00038ab186070, Zm00038ab189930, Zm00038ab239770, Zm00038ab430900
10. 2-oxoglutaramate + L-methionine <=> L-glutamine + 4-(methylsulfanyl)-2-oxobutanoate (EC 2.6.1)
   no enzyme is linked to this step in the database
11. 2-oxoglutaramate + H2O => 2-oxoglutarate + ammonium (EC 3.5.1.3, 3.5.1.111)
   enzyme: omega-amidase, encoded by Zm00038ab006170, Zm00038ab418730

Genes (31): Zm00038ab133600, Zm00038ab264440, Zm00038ab339850, Zm00038ab348370, Zm00038ab362930, Zm00038ab427750, Zm00038ab057540, Zm00038ab074750, Zm00038ab123540, Zm00038ab394230, Zm00038ab439150, Zm00038ab037820, Zm00038ab121670, Zm00038ab177640, Zm00038ab395030, Zm00038ab443810, Zm00038ab171240, Zm00038ab129810, Zm00038ab172560, Zm00038ab005100, Zm00038ab024870, Zm00038ab049350, Zm00038ab135420, Zm00038ab136210, Zm00038ab137650, Zm00038ab186070, Zm00038ab189930, Zm00038ab239770, Zm00038ab430900, Zm00038ab006170, Zm00038ab418730

Pathway name: L-methionine salvage cycle II (plants)

Identifier: PWY-7270
Synonyms: 5'-methylthioadenosine cycle; superpathway of L-methionine recycling (plants); MTA cycle; Yang cycle
Pathway class: L-methionine Salvage
Sub-pathways: S-methyl-5-thio-α-D-ribose 1-phosphate degradation I; S-methyl-5'-thioadenosine degradation I; S-adenosyl-L-methionine biosynthesis
Linked pathways: S-adenosyl-L-methionine -> spermidine biosynthesis I -> spermine biosynthesis; 1-aminocyclopropane-1-carboxylate -> ethylene biosynthesis I (plants)
Evidence in the reference record: experimental
References: PMID 19946895, 20345605

Summary (from the reference record of this pathway):
The biosynthesis of several important metabolites involves the consumption of L-methionine through the utilization of S-adenosyl-L-methionine (SAM), in a reaction that releases S-methyl-5'-thioadenosine (MTA). These metabilites include polyamines (see spermine biosynthesis, spermidine biosynthesis I and aminopropylcadaverine biosynthesis), ethene (see ethylene biosynthesis I (plants)), and bacterial auto-inducers (see autoinducer AI-1 biosynthesis). S-methyl-5'-thioadenosine is a strong inhibitor of polyamine biosynthesis and transmethylation reactions, and its concentration is tightly regulated through the methionine salvage cycle, where MTA is recycled through a series of reactions back to L-methionine. The methionine salvage pathway, also called the Yang cycle, is present with some variations in all types of organisms [PMID 19946895] (Escherichia coli is a notorious exception). It has been partially characterized from a number of organisms, including bacteria [PMID 8227039, 7852397, 8694776, 9880484, 11371200], plants, yeast [PMID 3906034], protozoal parasites [PMID 8585735, 11443076] and rat [PMID 7007366, 7068632, 7852397]. The pathway was best studied in the Gram-negative bacterium Klebsiella pneumoniae. While most of the pathway is conserved among all organisms, several variants exist that differ in the initial steps of the pathway, between S-methyl-5'-thioadenosine (MTA) and 5-methylthioribulose 1-phosphate (MTRP). These variants, describing bacteria and plants, higher eukaryotes, and protozoa, are described by several pathways under S-methyl-5'-thioadenosine Degradation. This metabolic differences in the early steps of the methionine salvage pathway are being exploited for developing new drugs targeted against pathogenic microorganisms [PMID 2854458, 2153115, 1929327]. Several variants of the methionine salvage cycle are available in MetaCyc. The pathway shown here operates in plants and includes a reaction leading to ethene biosynthesis. About This Pathway The pathway shown here depicts the formation of MTA by the production of ethene, although MTA is also formed during the biosynthesis of other compounds, such polyamines (as described in L-methionine salvage cycle I (bacteria and plants)) and phytosiderophores (as described in 2'-deoxymugineic acid phytosiderophore biosynthesis). The pathway was discovered in plants by Baur and Yang while studying ethylene biosynthesis in apple fruit tissue. They noticed that although initial methionine quantities were only sufficient for the production of ethylene for a few hours, ethylene was being produced for months. Since no volatile sulfur was detected, they had concluded that the methionine pool had to be replenished during ethylene production. Indeed, the pathway plays an important role in plants by preventing the depletion of methionine pools during times of ethylene production. When 1-aminocyclopropane-1-carboxylate is siphoned off to produce ethylene, the methylthio group of S-methyl-5'-thioadenosine (MTA) is recycled to methionine via this pathway. Unlike in higher eukaryotes, where the recycling of MTA to methionine starts with phosphorolytic cleavage by EC 2.4.2.28, S-methyl-5′-thioadenosine phosphorylase to yield S-methyl-5-thio-α-D-ribose 1-phosphate, in most bacteria and plants this conversion is achieved by the action of two enzymes - EC 3.2.2.16, methylthioadenosine nucleosidase and EC 2.7.1.100, S-methyl-5-thioribose kinase, via the intermediate S-methyl-5-thio-D-ribose [PMID 8694776, 10574451] (see S-methyl-5'-thioadenosine degradation I). Once S-methyl-5-thio-α-D-ribose 1-phosphate is formed, it is recycled back to L-methionine in 6 steps, comprising an isomerase, a dehydratase, an enolase, a phosphatase, an oxygenase, and a transaminase. The last enzyme, a glutamine-dependent transaminase, produces the byproduct 2-oxoglutaramate, which is believed to be toxic. Thus an additional enzyme, an ω-amidase that converts the latter to 2-oxoglutarate, is also considered a part of the pathway [PMID 24837359]. A note about EC 1.13.11.54, acireductone dioxygenase [iron(II)-requiring] The reaction catalyzed by EC 1.13.11.54, acireductone dioxygenase [iron(II)-requiring], can occur non-enzymatically in the presence of air. It is yet unknown whether the non-enzymatic reaction occurs in vivo [PMID 7852397]. If the enzyme that usually catalyzes this reaction binds a Ni2+ instead of Fe2+, it catalyzes a different reaction (EC 1.13.11.53, acireductone dioxygenase (Ni2+-requiring)), forming a shunt of the methionine salvage pathway (see 3-methylthiopropanoate biosynthesis) [PMID 7852397, 9880484, 11371200]. While the purpose of this shunt is yet unknown, it has been suggested that it may provide a mechanism for regulating L-methionine levels in vivo [PMID 11371200].
